Organism: Mycolicibacterium chubuense NBB4. Proteins placed by automatic annotation (unreviewed entries).

Member: coproporphyrinogen III oxidase (coproporphyrin-forming) (EC 1.3.3.15). Genes: Mycch_2181 (I4BI57)
  coproporphyrinogen III + 3 O2 = coproporphyrin III + 3 H2O2 [RHEA:43436]
Member: coproporphyrin ferrochelatase (EC 4.99.1.9). Genes: cpfC (Mycch_2473, I4BIY9)
  Fe-coproporphyrin III + 2 H(+) = coproporphyrin III + Fe(2+) [RHEA:49572]

Pathway: protoheme biosynthesis (porphyrin-containing compound metabolism) in Mycolicibacterium chubuense NBB4.
